EMBL GEMs Domibacillus tundrae PAMC 80007: Glycolysis
Organism: Domibacillus tundrae PAMC 80007
3 reactions and 1 gene.
The model file names no subsystems; reactions are grouped by the subsystem or pathway that their identifiers have in BiGG, VMH, KEGG or MetaCyc, so a group may be only a fragment of its pathway.

1. Dehydrogluconokinase, EC 2.7.1.13
   ATP + 2 H+ + 2-Dehydro-D-gluconate => ADP + 6-Phospho-2-dehydro-D-gluconate  (cytosol)

2. Phosphogluconate 2 dehydrogenase, EC 1.1.1.43
   NADPH + 6-Phospho-2-dehydro-D-gluconate <=> 6-Phospho-D-gluconate + 2 H+ + NADP+  (cytosol)
   Genes: WP_046180078.1

3. GADktpp, EC 1.1.99.3
   FAD [cytosol] + D-Gluconate [periplasm] <=> FADH2 [cytosol] + 2-Dehydro-D-gluconate [periplasm]